# RNA processing > messenger ribonucleoprotein particle (mRNP) > mRNP export > TREX/THO mRNP trafficking complex > ZC11A component

Organism: Arabidopsis thaliana
Source: MapMan bin assignment (Mercator4 X4, Ensembl Plants 39)

Genes assigned to this bin (1):
- AT2G02160 (CCCH-type zinc finger family protein)

Identifier: 16.9.1.1.5
Parent bin: RNA processing > messenger ribonucleoprotein particle (mRNP) > mRNP export > TREX/THO mRNP trafficking complex
